External stimuli response > light > UV-A/blue light > cryptochrome-mediated photoperception > cryptochrome photoreceptor (CRY)
Fragaria vesca, MapMan bin assignment (PLAZA 5.0)

Identifier: 26.1.2.1.1
Parent bin: External stimuli response > light > UV-A/blue light > cryptochrome-mediated photoperception

Genes assigned to this bin (3):
- FvH4_2g30661
- FvH4_4g03570
- FvH4_5g37290
